Cysteine degradation

Organism: Lupinus angustifolius
Source: Plant Reactome R-LAN-1119612; GO: L-cysteine catabolic process (GO:0019448)

Inferred computationally, by protein orthology, from the curated rice pathway; names of forms and residue numbers follow that pathway's proteins.

Parent pathway: Amino acid catabolism

Steps (the source gives no order; links and order are inferred where one step's product is used by another):

Step 1: Formation of sulfite
Reaction: S-sulfanylglutathione + H2O + O2 → sulfite(2-) + GSH
Location: mitochondrial matrix
Enzyme or catalyst: LOC109348067, sulfur dioxygenase activity (EC 1.13.11.18)
Where:
  GSH = glutathione
Leads to: step 2

Step 2: Conversion of sulfite to sulfate
Reaction: H2O + sulfite(2-) + O2 → H2O2 + SO4(2-)
Location: mitochondrial matrix
Enzyme or catalyst: Homologues of Sulfite oxidase, sulfite oxidase activity (EC 1.8.3.1)
Where:
  SO4(2-) = sulfate
  Homologues of Sulfite oxidase = any of LOC109354928, TanjilG_13611

Step 3: Conversion of L-Cys to L-Ala
Reaction: a protein L-cysteine + L-Cys → L-Ala + a protein-S-sulfanylcysteine
Location: mitochondrial matrix
Enzyme or catalyst: Homologues of Cysteine desulfurase, cysteine desulfurase activity (EC 2.8.1.7)
Where:
  L-Cys = L-cysteine zwitterion
  L-Ala = L-alanine zwitterion
  Homologues of Cysteine desulfurase = any of LOC109332996, LOC109331609

Step 4: Conversion of L-Cys to sulfide
Reaction: H2O + L-Cys → NH3 + S(2-) + PYR
Location: peroxisomal matrix
Enzyme or catalyst: Homologues of L-cysteine desulfhydrase 2, L-cysteine desulfhydrase activity (EC 4.4.1.1)
Where:
  S(2-) = sulfide(2-)
  PYR = pyruvate
  Homologues of L-cysteine desulfhydrase 2 = any of LOC109328859, LOC109331952

Step 5: Conversion of L-Cys to sulfide
Reaction: H2O + L-Cys → NH3 + PYR + S(2-)
Location: cytosol
Enzyme or catalyst: Homologues of L-cysteine desulfhydrase 1, L-cysteine desulfhydrase activity (EC 4.4.1.1)
Where:
  Homologues of L-cysteine desulfhydrase 1 = any of LOC109328859, LOC109331952

Step 6: Conversion of 3-mercaptopyruvate to pyruvate
Reaction: 3MPYR + HCN → HSCN + PYR
Location: mitochondrial matrix
Enzyme or catalyst: Homologues of thiosulfate sulfurtransferase [cytosol], 3-mercaptopyruvate sulfurtransferase activity (EC 2.8.1.2)
Where:
  3MPYR = 3-mercaptopyruvate
  HCN = hydrogen cyanide
  HSCN = thiocyanate
  Homologues of thiosulfate sulfurtransferase = any of TanjilG_18200, LOC109356723

Genes (9): LOC109328859, LOC109331609, LOC109331952, LOC109332996, LOC109348067, LOC109354928, LOC109356723, TanjilG_13611, TanjilG_18200